A KEGG organism pathway
Organism: Streptobacillus moniliformis (Prokaryotes > Bacteria > Fusobacteriota > Streptobacillus)
The steps and any description are KEGG's general ones. This genome's genes are matched to them by orthology.
Only part of this genome's gene assignments is listed here.

## Reactions
- Acetoacetyl-CoA => Acetyl-CoA. 2 Acetyl-CoA <=> CoA + Acetoacetyl-CoA (R00238, EC 2.3.1.9). Catalysed by acetyl-CoA C-acetyltransferase: Smon_1292.
- Enzyme N6-(dihydrolipoyl)lysine => Enzyme N6-(lipoyl)lysine. Enzyme N6-(dihydrolipoyl)lysine + NAD+ <=> Enzyme N6-(lipoyl)lysine + NADH + H+ (R07618, EC 1.8.1.4). Catalysed by dihydrolipoyl dehydrogenase: Smon_1215.

This pathway is Lysine degradation - Streptobacillus moniliformis.
KEGG pathway smf00310
Class: Metabolism > Amino acid metabolism
